Protein sumoylation in Tichodroma muraria

Class: Protein modification. Proteins placed by automatic annotation (unreviewed entries).

Other members. Genes: Pias1_0 (TICMUR_R12313, A0A850YVK1)
